Clostridium botulinum B str. Eklund 17B (NRP)
=============================================

Carbohydrate-active enzymes of this genome, by CAZy family (locus or protein name [GenBank protein]).
Taxonomy ID: 935198
Lineage: cellular organisms; Bacteria; Bacillati; Bacillota; Clostridia; Eubacteriales; Clostridiaceae; Clostridium; Clostridium botulinum group; Clostridium botulinum; Clostridium botulinum B
Glycoside Hydrolases (GH) in 45 proteins; GlycosylTransferases (GT) in 31 proteins; Carbohydrate Esterases (CE) in 8 proteins; Carbohydrate-Binding Modules (CBM) in 12 proteins

GH1 (1): CLL_A1519 [ACD23082.1]
GH4 (2): CLL_A1497 [ACD21750.1]; CLL_A2094 [ACD22229.1]
GH13 (7): CLL_A2124 [ACD22259.1]; CLL_A2058 [ACD23100.1]; CLL_A1820 [ACD23780.1]; CLL_A0330 [ACD24196.1]; CLL_A3534 [ACD24625.1]; CLL_A2370 [ACD24706.1]; CLL_A0135 [ACD24877.1]
GH14+CBM20 (1): CLL_A1788 [ACD23373.1]
GH18 (3): CLL_A3146 [ACD22615.1]; CLL_A0620 [ACD22852.1]; CLL_A1378 [ACD23618.1]
GH18+CBM5+CBM5 (1): CLL_A2471 [ACD22750.1]
GH20 (1): CLL_A1445 [ACD23696.1]
GH23 (2): CLL_A0406 [ACD23564.1]; CLL_A2643 [ACD23658.1]
GH24 (4): CLL_A2709 [ACD22818.1]; CLL_A2949 [ACD23834.1]; CLL_A2241 [ACD23998.1]; CLL_A1888 [ACD24265.1]
GH25 (3): CLL_A2348 [ACD21988.1]; CLL_A3072 [ACD23769.1]; CLL_A0966 [ACD24076.1]
GH32 (1): CLL_A3456 [ACD22897.1]
GH38 (1): CLL_A2125 [ACD23042.1]
GH39 (1): CLL_A0691 [ACD24850.1]
GH77 (1): CLL_A0976 [ACD22067.1]
GH126 (1): CLL_A2642 [ACD22917.1]
GH130 (1): CLL_A2061 [ACD24191.1]
GH170 (2): CLL_A3061 [ACD23927.1]; CLL_A1502 [ACD23757.1]
GH190 (2): CLL_A0079 [ACD24798.1]; CLL_A3162 [ACD24163.1]
GHnc (3): CLL_A0709 [ACD22822.1]; CLL_A3205 [ACD24287.1]; CLL_A3204 [ACD24635.1]
GT2 (11): CLL_A2508 [ACD21711.1]; CLL_A3187 [ACD21865.1]; CLL_A1715 [ACD21919.1]; CLL_A3242 [ACD21979.1]; CLL_A0780 [ACD22008.1]; CLL_A2329 [ACD22220.1]; CLL_A3189 [ACD22224.1]; CLL_A3250 [ACD23018.1]; CLL_A0819 [ACD23089.1]; CLL_A3237 [ACD23207.1]; CLL_A2327 [ACD23950.1]
GT2+GT2 (1): CLL_A3246 [ACD24731.1]
GT4 (5): CLL_A0460 [ACD22596.1]; CLL_A2456 [ACD23135.1]; CLL_A3181 [ACD23781.1]; CLL_A3176 [ACD24534.1]; CLL_A0464 [ACD25163.1]
GT5 (1): CLL_A3416 [ACD25089.1]
GT26 (1): CLL_A2459 [ACD24306.1]
GT28 (2): CLL_A0478 [ACD22423.1]; CLL_A0788 [ACD22486.1]
GT35 (2): CLL_A3415 [ACD22947.1]; CLL_A0977 [ACD24362.1]
GT51 (1): CLL_A1001 [ACD24560.1]
GT84+GH189+GH94 (1): CLL_A2012 [ACD23159.1]
GT108 (1): CLL_A2059 [ACD22137.1]
GT119 (3): CLL_A2442 (FtsW) [ACD23289.1]; CLL_A0570 [ACD24756.1]; CLL_A3346 [ACD21718.1]
GT121 (1): CLL_A2455 [ACD23213.1]
GTnc (1): CLL_A0831 [ACD24815.1]
CE4 (6): CLL_A1525 [ACD21935.1]; CLL_A0760 [ACD23429.1]; CLL_A2587 [ACD23835.1]; CLL_A2453 [ACD23871.1]; CLL_A2498 [ACD24276.1]; CLL_A0443 [ACD24472.1]
CE9 (2): CLL_A3135 [ACD22455.1]; CLL_A0716 [ACD22552.1]
CBM13+CBM13 (1): CLL_0035 [ACD14182.1]
CBM20 (2): CLL_A2174 [ACD22886.1]; CLL_A2175 [ACD23569.1]
CBM34+GH13 (2): CLL_A3414 [ACD21882.1]; CLL_A2022 [ACD22742.1]
CBM41+CBM41+CBM48+GH13 (1): CLL_A1700 [ACD24288.1]
CBM48+GH13 (2): CLL_A2978 [ACD23019.1]; CLL_A3417 [ACD24131.1]
CBM50 (1): CLL_A2858 [ACD21945.1]